Organism: Vibrio viridaestus. Proteins placed by automatic annotation (unreviewed entries).

Other members. Genes: purR (EES38_16410, A0A3N9TCR0)

Pathway: purine nucleotide biosynthesis (purine metabolism) in Vibrio viridaestus.
